L-histidine degradation into L-glutamate in Haloferax marinisediminis

Class: Amino-acid degradation. Proteins placed by automatic annotation (unreviewed entries).

Sub-pathway: N-formimidoyl-L-glutamate from L-histidine
Step 1 of 3: histidine ammonia-lyase (EC 4.3.1.3). Genes: hutH (GJR98_15875, A0A6G1Z6L4)
  L-histidine = trans-urocanate + NH4(+) [RHEA:21232]
Step 2 of 3: urocanate hydratase (EC 4.2.1.49). Genes: hutU (GJR98_15890, A0A6G1Z6T4)
  4-imidazolone-5-propanoate = trans-urocanate + H2O [RHEA:13101]
Step 3 of 3: imidazolonepropionase (EC 3.5.2.7). Genes: hutI (GJR98_15880, A0A6G1Z6R2)
  4-imidazolone-5-propanoate + H2O = N-formimidoyl-L-glutamate [RHEA:23660]
